Organism: Candidatus [Bacteroides] periocalifornicus. Proteins placed by automatic annotation (unreviewed entries).

Sub-pathway: pyridoxine 5'-phosphate from D-erythrose 4-phosphate
Step 2 of 5: 4-phosphoerythronate dehydrogenase (EC 1.1.1.290). Genes: pdxB (AL399_07325, A0A0Q4B7W6)
  4-phospho-D-erythronate + NAD(+) = (R)-3-hydroxy-2-oxo-4-phosphooxybutanoate + NADH + H(+) [RHEA:18829]
Step 3 of 5: phosphoserine transaminase (EC 2.6.1.52). Genes: serC (AL399_04570, A0A0Q4B987)
  O-phospho-L-serine + 2-oxoglutarate = 3-phosphooxypyruvate + L-glutamate [RHEA:14329]
  4-(phosphooxy)-L-threonine + 2-oxoglutarate = (R)-3-hydroxy-2-oxo-4-phosphooxybutanoate + L-glutamate [RHEA:16573]
Step 5 of 5: pyridoxine 5'-phosphate synthase (EC 2.6.99.2). Genes: pdxJ (AL399_02005, A0A0Q4BAR3)
  3-amino-2-oxopropyl phosphate + 1-deoxy-D-xylulose 5-phosphate = pyridoxine 5'-phosphate + phosphate + 2 H2O + H(+) [RHEA:15265]

Pathway: pyridoxine 5'-phosphate biosynthesis (cofactor biosynthesis) in Candidatus [Bacteroides] periocalifornicus.
